One subsystem of EMBL GEMs Parageobacillus caldoxylosilyticus NBRC 107762, a genome-scale metabolic model of Parageobacillus caldoxylosilyticus NBRC 107762: 34 reactions and 23 genes.
The model file names no subsystems; reactions are grouped by the subsystem or pathway that their identifiers have in BiGG, VMH, KEGG or MetaCyc, so a group may be only a fragment of its pathway.

1. 4 aminobutyrate reversible transport in via proton symport
   4-Aminobutanoate [extracellular space] + H+ [extracellular space] ⇌ 4-Aminobutanoate [cytosol] + H+ [cytosol]
   Genes: WP_042410247.1

2. Acetoacetate transport via proton symport
   Acetoacetate [extracellular space] + H+ [extracellular space] ⇌ Acetoacetate [cytosol] + H+ [cytosol]

3. Acetaldehyde reversible transport
   Acetaldehyde [extracellular space] ⇌ Acetaldehyde [cytosol]
   Genes: none (spontaneous)

4. L alanine reversible transport via proton symport
   L-Alanine [extracellular space] + H+ [extracellular space] ⇌ L-Alanine [cytosol] + H+ [cytosol]
   Genes: BV455_RS09010

5. L arganine reversible transport via proton symport
   L-Arginine [extracellular space] + H+ [extracellular space] → L-Arginine [cytosol] + H+ [cytosol]
   Genes: BV455_RS04550 or WP_042408794.1 or WP_042410207.1

6. Aspartate transport via proton symport (2 H)
   L-Aspartate [extracellular space] + 2 H+ [extracellular space] → L-Aspartate [cytosol] + 2 H+ [cytosol]
   Genes: BV455_RS05975

7. Benzoate transport (diffusion)
   Benzoate [extracellular space] ⇌ Benzoate [cytosol]
   Genes: none (spontaneous)

8. Lysine/Cadaverine antiporter
   1,5-Diaminopentane [cytosol] + H+ [extracellular space] + L-Lysine [extracellular space] → H+ [cytosol] + L-Lysine [cytosol] + 1,5-Diaminopentane [extracellular space]

9. Choline transport via proton symport
   Choline [extracellular space] + H+ [extracellular space] ⇌ Choline [cytosol] + H+ [cytosol]

10. CO2 transporter via diffusion
   CO2 [extracellular space] ⇌ CO2 [cytosol]
   Genes: none (spontaneous)

11. Deoxyribose transport via ABC system
   ATP [cytosol] + H2O [cytosol] + Deoxyribose [extracellular space] → ADP [cytosol] + H+ [cytosol] + Phosphate [cytosol] + Deoxyribose [cytosol]

12. Fumarate transport via proton symport (2 H)
   Fumarate [extracellular space] + 2 H+ [extracellular space] → Fumarate [cytosol] + 2 H+ [cytosol]
   Genes: BV455_RS05975

13. Glycolate transport via proton symport, reversible
   Glycolate [extracellular space] + H+ [extracellular space] ⇌ Glycolate [cytosol] + H+ [cytosol]
   Genes: BV455_RS06635 or WP_042410758.1

14. Glycerol transport via channel
   Glycerol [cytosol] ⇌ Glycerol [extracellular space]
   Genes: BV455_RS02350

15. Guanine reversible transport via proton symport
   Guanine [extracellular space] + H+ [extracellular space] → Guanine [cytosol] + H+ [cytosol]
   Genes: BV455_RS07265 or BV455_RS09315

16. H2O transport via diffusion
   H2O [extracellular space] ⇌ H2O [cytosol]
   Genes: none (spontaneous)

17. H2St
   Hydrogen sulfide [extracellular space] ⇌ Hydrogen sulfide [cytosol]
   Genes: none (spontaneous)

18. Hypoxanthine reversible transport via proton symport
   H+ [extracellular space] + Hypoxanthine [extracellular space] → H+ [cytosol] + Hypoxanthine [cytosol]
   Genes: BV455_RS07265 or BV455_RS09315

19. L lactate reversible transport via proton symport
   H+ [extracellular space] + L-Lactate [extracellular space] ⇌ H+ [cytosol] + L-Lactate [cytosol]
   Genes: BV455_RS06635 or WP_042410758.1

20. L lysine reversible transport via proton symport
   H+ [extracellular space] + L-Lysine [extracellular space] → H+ [cytosol] + L-Lysine [cytosol]
   Genes: WP_042411122.1

21. Malate transport via proton symport (2 H)
   2 H+ [extracellular space] + L-Malate [extracellular space] → 2 H+ [cytosol] + L-Malate [cytosol]
   Genes: BV455_RS05975

22. Sodium proton antiporter  HNA is 11
   Sodium [cytosol] + H+ [extracellular space] → H+ [cytosol] + Sodium [extracellular space]
   Genes: WP_042409676.1 or WP_042411869.1

23. Ammonia reversible transport
   Ammonium [extracellular space] ⇌ Ammonium [cytosol]
   Genes: BV455_RS01575 (can also be spontaneous)

24. O2 transport  diffusion
   O2 [extracellular space] ⇌ O2 [cytosol]
   Genes: none (spontaneous)

25. Phosphate reversible transport via symport
   H+ [extracellular space] + Phosphate [extracellular space] ⇌ H+ [cytosol] + Phosphate [cytosol]
   Genes: BV455_RS11725

26. Pantothenate reversible transport via proton symport
   H+ [extracellular space] + (R)-Pantothenate [extracellular space] ⇌ H+ [cytosol] + (R)-Pantothenate [cytosol]
   Genes: BV455_RS04560

27. L proline reversible transport via proton symport
   H+ [extracellular space] + L-Proline [extracellular space] ⇌ H+ [cytosol] + L-Proline [cytosol]
   Genes: WP_042406924.1 or WP_042408309.1 or WP_042411999.1 or BV455_RS09080

28. Na+/Proline-L symporter
   Sodium [extracellular space] + L-Proline [extracellular space] → Sodium [cytosol] + L-Proline [cytosol]
   Genes: WP_042411999.1

29. Putrescine/ornithine antiporter
   Ornithine [cytosol] + Putrescine [extracellular space] ⇌ Putrescine [cytosol] + Ornithine [extracellular space]
   Genes: WP_042409828.1

30. Pyridoxine transport via diffusion
   Pyridoxine [extracellular space] ⇌ Pyridoxine [cytosol]

31. Spermidine transport out via proton antiport
   Spermidine [cytosol] + H+ [extracellular space] → H+ [cytosol] + Spermidine [extracellular space]
   Genes: WP_017437429.1

32. Succinate transport via proton symport (2 H)
   2 H+ [extracellular space] + Succinate [extracellular space] → 2 H+ [cytosol] + Succinate [cytosol]
   Genes: BV455_RS05975

33. Succinate transport via proton symport
   H+ [extracellular space] + Succinate [extracellular space] ⇌ H+ [cytosol] + Succinate [cytosol]
   Genes: BV455_RS05975

34. Thiamine transport in via proton symport
   H+ [extracellular space] + Thiamin [extracellular space] → H+ [cytosol] + Thiamin [cytosol]

Genes: WP_042410247.1, BV455_RS09010, BV455_RS04550, WP_042408794.1, WP_042410207.1, BV455_RS05975, BV455_RS06635, WP_042410758.1, BV455_RS02350, BV455_RS07265, BV455_RS09315, WP_042411122.1, WP_042409676.1, WP_042411869.1, BV455_RS01575, BV455_RS11725, BV455_RS04560, WP_042406924.1, WP_042408309.1, WP_042411999.1, BV455_RS09080, WP_042409828.1, WP_017437429.1

Subsystem: Transport, extracellular